Glycolysis in Halorubrum tebenquichense DSM 14210

Class: Carbohydrate degradation. Proteins placed by automatic annotation (unreviewed entries).

Sub-pathway: D-glyceraldehyde 3-phosphate and glycerone phosphate from D-glucose
Step 2 of 4: glucose-6-phosphate isomerase (EC 5.3.1.9). Genes: pgi (C472_02157, M0E1I7)
  alpha-D-glucose 6-phosphate = beta-D-fructose 6-phosphate [RHEA:11816]

Sub-pathway: D-glyceraldehyde 3-phosphate from glycerone phosphate
Step 1 of 1: triose-phosphate isomerase (EC 5.3.1.1). Genes: tpiA (C472_10324, M0DP58)
  D-glyceraldehyde 3-phosphate = dihydroxyacetone phosphate [RHEA:18585]

Sub-pathway: pyruvate from D-glyceraldehyde 3-phosphate
Step 1 of 5: glyceraldehyde-3-phosphate dehydrogenase (phosphorylating) (EC 1.2.1.12); glyceraldehyde-3-phosphate dehydrogenase (NAD(P)(+)) (phosphorylating) (EC 1.2.1.59). Genes: gap (C472_01162, M0DZR9)
  D-glyceraldehyde 3-phosphate + phosphate + NAD(+) = (2R)-3-phospho-glyceroyl phosphate + NADH + H(+) [RHEA:10300]
  D-glyceraldehyde 3-phosphate + phosphate + NADP(+) = (2R)-3-phospho-glyceroyl phosphate + NADPH + H(+) [RHEA:10296]
Step 3 of 5: phosphoglycerate mutase (2,3-diphosphoglycerate-dependent) (EC 5.4.2.11); phosphoglycerate mutase (2,3-diphosphoglycerate-independent) (EC 5.4.2.12). Genes: gpmI (C472_00741, M0E453)
  (2R)-2-phosphoglycerate = (2R)-3-phosphoglycerate [RHEA:15901]
Step 4 of 5: phosphopyruvate hydratase (EC 4.2.1.11). Genes: eno (C472_01744, M0E2I8)
  (2R)-2-phosphoglycerate = phosphoenolpyruvate + H2O [RHEA:10164]
Step 5 of 5: pyruvate kinase (EC 2.7.1.40). Genes: C472_15849 (M0DB95)
  pyruvate + ATP = phosphoenolpyruvate + ADP + H(+) [RHEA:18157]
